# Protein processing in endoplasmic reticulum - Guillardia theta
KEGG pathway gtt04141
Organism: Guillardia theta (Eukaryotes > Protists > other Eukaryota > Cryptomonads)
Genes are placed on KEGG's reference pathway by orthology. The organism may not use every step.
Class: Genetic Information Processing > Folding, sorting and degradation

Genes
  GUITHDRAFT_160304: hypothetical protein [K10956]
  GUITHDRAFT_101363: hypothetical protein [K07342]
  GUITHDRAFT_118589: hypothetical protein [K07151; EC 2.4.99.18]
  GUITHDRAFT_62986: hypothetical protein [K07151; EC 2.4.99.18]
  GUITHDRAFT_78856: hypothetical protein [K07151; EC 2.4.99.18]
  GUITHDRAFT_155106: hypothetical protein [K26501]
  GUITHDRAFT_106941: HSP70-like protein [K09486]
  HSP70er (GUITHDRAFT_153555): heat shock protein 70, ER luminal [K09490; EC 5.6.1.10]
  GUITHDRAFT_158899: heat shock protein 70-like protein [K09490; EC 5.6.1.10]
  GUITHDRAFT_160359: heat shock protein 70-like protein [K09490; EC 5.6.1.10]
  HSP70er.2 (GUITHDRAFT_164333): heat shock protein 70, ER luminal [K09490; EC 5.6.1.10]
  GUITHDRAFT_72696: hypothetical protein [K09523]
